A KEGG organism pathway
Organism: Veillonella rogosae (Prokaryotes > Bacteria > other Bacillota > Veillonella)
Projected from a reference pathway through KEGG orthologs, so not all of it need apply to this organism.

Genes
OKW85_02135: 3'-5' exonuclease [K02342; EC 2.7.7.7]
OKW85_07355: DNA polymerase III subunit alpha [K02337; EC 2.7.7.7]
OKW85_04660: PolC-type DNA polymerase III [K03763; EC 2.7.7.7]
dnaX (OKW85_08720): DNA polymerase III subunit gamma/tau [K02343; EC 2.7.7.7]
OKW85_06420: hypothetical protein [K02341; EC 2.7.7.7]
OKW85_04655: DNA polymerase III subunit delta [K02340; EC 2.7.7.7]
dnaN (OKW85_00005): DNA polymerase III subunit beta [K02338; EC 2.7.7.7]
dnaB (OKW85_09260): replicative DNA helicase [K02314; EC 5.6.2.3]
dnaG (OKW85_03370): DNA primase [K02316; EC 2.7.7.101]
ssb (OKW85_01750): single-stranded DNA-binding protein [K03111]
OKW85_04590: ribonuclease HII [K03470; EC 3.1.26.4]
ligA (OKW85_04465): NAD-dependent DNA ligase LigA [K01972; EC 6.5.1.2]

Name of this pathway: DNA replication - Veillonella rogosae
KEGG pathway vrg03030
Class: Genetic Information Processing > Replication and repair
